Fatty Acid Degradation in Thermoflavimicrobium dichotomicum DSM 44778
Subsystem of EMBL GEMs Thermoflavimicrobium dichotomicum DSM 44778, a genome-scale metabolic model of Thermoflavimicrobium dichotomicum DSM 44778. It holds 3 reactions and 8 genes.
The model file names no subsystems; reactions are grouped by the subsystem or pathway that their identifiers have in BiGG, VMH, KEGG or MetaCyc, so a group may be only a fragment of its pathway.

1. Acyl-CoA dehydrogenase (butanoyl-CoA) (ACOAD1), EC 1.3.99.2
   Crotonoyl-CoA + H+ + NADH → Butanoyl-CoA + NAD+  (cytosol)
   Genes: WP_093227030.1 or WP_093227392.1 or WP_093227394.1 or WP_093228893.1 or WP_093228998.1

2. Acyl-CoA dehydrogenase (hexanoyl-CoA) (ACOAD2), EC 1.3.1.44
   H+ + Trans-Hex-2-enoyl-CoA + NADH → Hexanoyl-CoA (n-C6:0CoA) + NAD+  (cytosol)
   Genes: WP_093227392.1 or WP_093227394.1

3. Fatty acid  CoA ligase  tetradecanoate (FACOAL140)
   ATP + CoA + Tetradecanoate (n-C14:0) → AMP + Diphosphate + Tetradecanoyl-CoA (n-C14:0CoA)  (cytosol)
   Genes: WP_093227813.1 or WP_093228891.1 or WP_093230461.1